Organism: Cercopithifilaria johnstoni. Proteins placed by automatic annotation (unreviewed entries).

Sub-pathway: D-glyceraldehyde 3-phosphate and glycerone phosphate from D-glucose
Step 1 of 4: hexokinase (EC 2.7.1.1); glucokinase (EC 2.7.1.2). Genes: CJOHNSTONI_LOCUS1717 (A0A8J2LWJ6), CJOHNSTONI_LOCUS5892 (A0A8J2M5S3), CJOHNSTONI_LOCUS9726 (A0A8J2QB62)
  D-glucose + ATP = D-glucose 6-phosphate + ADP + H(+) [RHEA:17825]
  a D-hexose + ATP = a D-hexose 6-phosphate + ADP + H(+) [RHEA:22740]
  D-fructose + ATP = D-fructose 6-phosphate + ADP + H(+) [RHEA:16125]
Step 1 of 4: hexokinase (EC 2.7.1.1); glucokinase (EC 2.7.1.2); mannokinase (EC 2.7.1.7). Genes: CJOHNSTONI_LOCUS315 (A0A8J2LTV4), CJOHNSTONI_LOCUS5565 (A0A8J2Q4F9)
  D-glucose + ATP = D-glucose 6-phosphate + ADP + H(+) [RHEA:17825]
  a D-hexose + ATP = a D-hexose 6-phosphate + ADP + H(+) [RHEA:22740]
  D-fructose + ATP = D-fructose 6-phosphate + ADP + H(+) [RHEA:16125]
  D-mannose + ATP = D-mannose 6-phosphate + ADP + H(+) [RHEA:11028]
Step 3 of 4: 6-phosphofructokinase (EC 2.7.1.11). Genes: CJOHNSTONI_LOCUS7473 (A0A8J2M8I6), CJOHNSTONI_LOCUS6849 (A0A8J2Q5G7)
  beta-D-fructose 6-phosphate + ATP = beta-D-fructose 1,6-bisphosphate + ADP + H(+) [RHEA:16109]
Step 4 of 4: fructose-bisphosphate aldolase (EC 4.1.2.13). Genes: CJOHNSTONI_LOCUS8693 (A0A8J2MT73)
  beta-D-fructose 1,6-bisphosphate = D-glyceraldehyde 3-phosphate + dihydroxyacetone phosphate [RHEA:14729]

Sub-pathway: D-glyceraldehyde 3-phosphate from glycerone phosphate
Step 1 of 1: triose-phosphate isomerase (EC 5.3.1.1). Genes: CJOHNSTONI_LOCUS5230 (A0A8J2PTN7)
  D-glyceraldehyde 3-phosphate = dihydroxyacetone phosphate [RHEA:18585]

Sub-pathway: pyruvate from D-glyceraldehyde 3-phosphate
Step 2 of 5: phosphoglycerate kinase (EC 2.7.2.3). Genes: CJOHNSTONI_LOCUS833 (A0A8J2Q076)
  (2R)-3-phosphoglycerate + ATP = (2R)-3-phospho-glyceroyl phosphate + ADP [RHEA:14801]
Step 3 of 5: phosphoglycerate mutase (2,3-diphosphoglycerate-dependent) (EC 5.4.2.11); phosphoglycerate mutase (2,3-diphosphoglycerate-independent) (EC 5.4.2.12). Genes: CJOHNSTONI_LOCUS83 (A0A8J2LTA5)
  (2R)-2-phosphoglycerate = (2R)-3-phosphoglycerate [RHEA:15901]
Step 5 of 5: pyruvate kinase (EC 2.7.1.40). Genes: CJOHNSTONI_LOCUS2267 (A0A8J2LXN4), CJOHNSTONI_LOCUS8760 (A0A8J2MTI7)
  pyruvate + ATP = phosphoenolpyruvate + ADP + H(+) [RHEA:18157]

Not placed at a step:
Other members. Genes: CJOHNSTONI_LOCUS8758 (A0A8J2MAP4), CJOHNSTONI_LOCUS2846 (A0A8J2MLD4), CJOHNSTONI_LOCUS5381 (A0A8J2MP21), CJOHNSTONI_LOCUS590 (A0A8J2PPP7), CJOHNSTONI_LOCUS4377 (A0A8J2PSY0)

Pathway: glycolysis (carbohydrate degradation) in Cercopithifilaria johnstoni.
